One subsystem of 16bestgem Saccharina japonica, a genome-scale metabolic model of Saccharina japonica: 4 reactions and 6 genes.

1. IMP 1,2-hydrolase (decyclizing)
   IMP + H2O ⇌ 5-formamido-1-(5-phospho-D-ribosyl)-imidazole-4-carboxamide  (cytosol)
   Genes: SJ21660

2. 10-Formyltetrahydrofolate:5'-phosphoribosyl-5-amino-4-
   an N10-formyltetrahydrofolate + 5-amino-1-(5-phospho-D-ribosyl)imidazole-4-carboxamide ⇌ a tetrahydrofolate + 5-formamido-1-(5-phospho-D-ribosyl)-imidazole-4-carboxamide  (cytosol)
   Genes: SJ21660

3. 1-(5-Phosphoribosyl)-5-amino-4-carboxyimidazole:L-aspartate ligase
   ATP + 5-amino-1-(5-phospho-D-ribosyl)imidazole-4-carboxylate + L-aspartate → H+ + ADP + phosphate + 5'-phosphoribosyl-4-(N-succinocarboxamide)-5-aminoimidazole  (cytosol)
   Genes: (SJ18574) or (SJ13173)

4. 1-(5'-Phosphoribosyl)-5-amino-4-(N-succinocarboxamide)-imidazole
   5'-phosphoribosyl-4-(N-succinocarboxamide)-5-aminoimidazole → fumarate + 5-amino-1-(5-phospho-D-ribosyl)imidazole-4-carboxamide  (cytosol)
   Genes: (SJ06544) or (SJ10485) or (SJ10484)

Subsystem: inosine-5'-phosphate biosynthesis I